# Pentose phosphate pathway - Candidatus Arsenophonus nilaparvatae HZAU 001
KEGG pathway aniv00030
Organism: Candidatus Arsenophonus nilaparvatae HZAU 001
Genes are placed on KEGG's reference pathway by orthology. The organism may not use every step.
Only part of this genome's gene assignments is listed here.
Class: Metabolism > Carbohydrate metabolism

[Pentose phosphate pathway, oxidative phase, glucose-6P => ribulose-5P (module M00006, partly present)]
Step 1: beta-D-Glucose 6-phosphate => D-Glucono-1,5-lactone 6-phosphate. Reaction R02736 or R10907.
Step 2: D-Glucono-1,5-lactone 6-phosphate => 6-Phospho-D-gluconate. Reaction R02035.
Step 3: 6-Phospho-D-gluconate => D-Ribulose 5-phosphate. 6-Phospho-D-gluconate + NADP+ <=> D-Ribulose 5-phosphate + CO2 + NADPH + H+ (R01528, EC 1.1.1.44). Catalysed by 6-phosphogluconate dehydrogenase: gndA (WH390_05255). Alternatively: 6-Phospho-D-gluconate + NAD+ <=> D-Ribulose 5-phosphate + CO2 + NADH + H+ (R10221, EC 1.1.1.343). Catalysed by 6-phosphogluconate dehydrogenase: gndA.

[Further reactions]
* D-Gluconic acid => 6-Phospho-D-gluconate. ATP + D-Gluconic acid <=> ADP + 6-Phospho-D-gluconate (R01737, EC 2.7.1.12). Catalysed by gluconokinase: gntK (WH390_00565).
* alpha-D-Ribose 1-phosphate <=> D-Ribose 5-phosphate (R01057, EC 5.4.2.2). Catalysed by phosphoglucomutase: pgm (WH390_12400).
